Organism: Mesorhizobium prunaredense. Proteins placed by automatic annotation (unreviewed entries).

Sub-pathway: CO(2) and NH(3) from urea (urease route)
Step 1 of 1: urease (EC 3.5.1.5). Genes: ureB (BQ8794_140082, A0A1R3V216), ureC (BQ8794_140085, A0A1R3V238), ureA (BQ8794_140080, A0A1R3V6B9)
  urea + 2 H2O + H(+) = hydrogencarbonate + 2 NH4(+) [RHEA:20557]

Pathway: urea degradation (nitrogen metabolism) in Mesorhizobium prunaredense.
